Organism: Spodoptera exigua. Proteins placed by automatic annotation (unreviewed entries).

Sub-pathway: malonyl-CoA from acetyl-CoA
Step 1 of 1: biotin carboxylase (EC 6.3.4.14); acetyl-CoA carboxylase (EC 6.4.1.2). Genes: ACC (A0A1V0M8C1)
  N(6)-biotinyl-L-lysyl-[protein] + hydrogencarbonate + ATP = N(6)-carboxybiotinyl-L-lysyl-[protein] + ADP + phosphate + H(+) [RHEA:13501]
  hydrogencarbonate + acetyl-CoA + ATP = malonyl-CoA + ADP + phosphate + H(+) [RHEA:11308]

Pathway: malonyl-CoA biosynthesis (lipid metabolism) in Spodoptera exigua.
